Lipid A biosynthesis in Xylophilus rhododendri KACC 21265

Genome GCF_009906855.1 (Betaproteobacteria); 9 of 9 orthologous groups present.

- LpxA, Acyl-[acyl carrier protein]--UDP-N-acetylglucosamine O-acyltransferase (COG1043; EC 2.3.1.129): GT347_RS02600 (WP_160550490.1, 265 aa)
  a (3R)-hydroxyacyl-[ACP] + UDP-N-acetyl-alpha-D-glucosamine = a UDP-3-O-[(3R)-3-hydroxyacyl]-N-acetyl-alpha-D-glucosamine + holo-[ACP]
- LpxC, UDP-3-O-acyl-N-acetylglucosamine deacetylase (COG0774; EC 3.5.1.108): GT347_RS18310 (WP_160553570.1, 307 aa)
  a UDP-3-O-[(3R)-3-hydroxyacyl]-N-acetyl-alpha-D-glucosamine + H2O = a UDP-3-O-[(3R)-3-hydroxyacyl]-alpha-D-glucosamine + acetate
- LpxD, UDP-3-O-[3-hydroxymyristoyl] glucosamine N-acyltransferase (COG1044; EC 2.3.1.191): GT347_RS02610 (WP_229722638.1, 338 aa), GT347_RS08105 (WP_160551476.1, 215 aa), GT347_RS08115 (WP_160551478.1, 212 aa)
  a UDP-3-O-[(3R)-3-hydroxyacyl]-alpha-D-glucosamine + a (3R)-hydroxyacyl-[ACP] = a UDP-2-N,3-O-bis[(3R)-3-hydroxyacyl]-alpha-D-glucosamine + holo-[ACP] + H(+)
- LpxB, Lipid A disaccharide synthetase (COG0763; EC 2.4.1.182): GT347_RS02595 (WP_195812393.1, 385 aa)
  a lipid X + a UDP-2-N,3-O-bis[(3R)-3-hydroxyacyl]-alpha-D-glucosamine = a lipid A disaccharide + UDP + H(+)
- LpxK, Tetraacyldisaccharide-1-P 4'-kinase (Lipid A 4'-kinase) (COG1663; EC 2.7.1.130): GT347_RS04240 (WP_160550775.1, 343 aa)
  a lipid A disaccharide + ATP = a lipid IVA + ADP + H(+)
- KdsA, 3-deoxy-D-manno-octulosonic acid (KDO) 8-phosphate synthase (COG2877; EC 2.5.1.55): GT347_RS04480 (WP_160550817.1, 285 aa)
  D-arabinose 5-phosphate + phosphoenolpyruvate + H2O = 3-deoxy-alpha-D-manno-2-octulosonate-8-phosphate + phosphate
- KdsB, CMP-2-keto-3-deoxyoctulosonic acid synthetase (COG1212; EC 2.7.7.38): GT347_RS04250 (WP_160550777.1, 260 aa)
  3-deoxy-alpha-D-manno-oct-2-ulosonate + CTP = CMP-3-deoxy-beta-D-manno-octulosonate + diphosphate
- KdtA, 3-deoxy-D-manno-octulosonic-acid transferase (COG1519; EC 2.4.99.12;EC 2.4.99.13): GT347_RS03705 (WP_160555208.1, 420 aa)
  a lipid IVA + CMP-3-deoxy-beta-D-manno-octulosonate = an alpha-Kdo-(2->6)-lipid IVA + CMP + H(+); an alpha-Kdo-(2->6)-lipid IVA + CMP-3-deoxy-beta-D-manno-octulosonate = an alpha-Kdo-(2->4)-alpha-Kdo-(2->6)-lipid IVA + CMP + H(+)
- LpxP, Palmitoleoyl-ACP: Kdo2-lipid-IV acyltransferase (COG1560; EC 2.3.1.242): GT347_RS09680 (WP_160551756.1, 288 aa), GT347_RS09685 (WP_229722811.1, 274 aa)
  (9Z)-hexadecenoyl-[ACP] + alpha-Kdo-(2->4)-alpha-Kdo-(2->6)-lipid IVA (E. coli) = (9Z)-hexadecenoyl-(Kdo)2-lipid IVA (E. coli) + holo-[ACP]
